Pathway: Sulfur metabolism - Ciona intestinalis (yellow sea squirt)
KEGG pathway cin00920
Organism: Ciona intestinalis (yellow sea squirt) (Eukaryotes > Animals > other Chordates > Tunicates)
The steps and any description are KEGG's general ones. This genome's genes are matched to them by orthology.
Class: Metabolism > Energy metabolism

[Reactions]
  Sulfate <=> Adenylyl sulfate. ATP + Sulfate <=> Diphosphate + Adenylyl sulfate (R00529, EC 2.7.7.4). Catalysed by 3'-phosphoadenosine 5'-phosphosulfate synthase: asak (445752).
  Adenylyl sulfate => 3'-Phosphoadenylyl sulfate. ATP + Adenylyl sulfate <=> ADP + 3'-Phosphoadenylyl sulfate (R00509, EC 2.7.1.25). Catalysed by 3'-phosphoadenosine 5'-phosphosulfate synthase: asak.
  O-Acetyl-L-serine + Hydrogen sulfide => L-Cysteine. O-Acetyl-L-serine + Hydrogen sulfide <=> L-Cysteine + Acetate (R00897, EC 2.5.1.47). Catalysed by cysteine synthase: 100179446.
  3'-Phosphoadenylyl sulfate => Adenylyl sulfate. 3'-Phosphoadenylyl sulfate + H2O <=> Adenylyl sulfate + Orthophosphate (R00508, EC 3.1.3.7). Catalysed by 3'(2'), 5'-bisphosphate nucleotidase: 100183137; Golgi-resident PAP phosphatase: 100178124.
  Sulfite => Sulfate. Sulfite + Oxygen + H2O <=> Sulfate + Hydrogen peroxide (R00533, EC 1.8.3.1). Catalysed by sulfite oxidase: 100178002.
  Hydrogen sulfide => S-Sulfanylglutathione. Hydrogen sulfide + Glutathione + Quinone <=> S-Sulfanylglutathione + Hydroquinone (R11929, EC 1.8.5.8). Catalysed by eukaryotic sulfide quinone oxidoreductase: 100175914.
  S-Sulfanylglutathione => Sulfite. S-Sulfanylglutathione + Oxygen + H2O <=> Glutathione + Sulfite (R08678, EC 1.13.11.18). Catalysed by sulfur dioxygenase: 100175617, 100177990, 100187477.
  Methanethiol => Hydrogen sulfide. Methanethiol + Oxygen + H2O <=> Hydrogen sulfide + Formaldehyde + Hydrogen peroxide (R01851, EC 1.8.3.4). Catalysed by methanethiol oxidase: 100177120.
